Caprolactam degradation - Actinoplanes missouriensis
KEGG pathway ams00930
Organism: Actinoplanes missouriensis (Prokaryotes > Bacteria > Actinomycetota > Actinoplanes)
Genes are placed on KEGG's reference pathway by orthology. The organism may not use every step.
Class: Metabolism > Xenobiotics biodegradation and metabolism

Reactions
Adipate semialdehyde => Adipate. Adipate semialdehyde + NADP+ + H2O <=> Adipate + NADPH + H+ (R05099, EC 1.2.1.4). Catalysed by NADP-dependent aldehyde dehydrogenase: AMIS_59920.
5-Carboxy-2-pentenoyl-CoA => (3S)-3-Hydroxyadipyl-CoA. 5-Carboxy-2-pentenoyl-CoA + H2O <=> (3S)-3-Hydroxyadipyl-CoA (R06942, EC 4.2.1.17). Catalysed by enoyl-CoA hydratase: AMIS_71500; 3-hydroxyacyl-CoA dehydrogenase / enoyl-CoA hydratase / 3-hydroxybutyryl-CoA epimerase: AMIS_60620.
(3S)-3-Hydroxyadipyl-CoA => 3-Oxoadipyl-CoA. (3S)-3-Hydroxyadipyl-CoA + NAD+ <=> 3-Oxoadipyl-CoA + NADH + H+ (R06941, EC 1.1.1.35). Catalysed by 3-hydroxyacyl-CoA dehydrogenase / enoyl-CoA hydratase / 3-hydroxybutyryl-CoA epimerase: AMIS_60620.
Cyclohexane => Cyclohexanol. Cyclohexane + Oxygen + NADH + H+ <=> Cyclohexanol + NAD+ + H2O (R06945, EC 1.14.15.3). Catalysed by alkane 1-monooxygenase: AMIS_28610.
